DTTP biosynthesis in Halomonas shengliensis

Class: Pyrimidine metabolism. Proteins placed by automatic annotation (unreviewed entries).

Member: thymidylate synthase (EC 2.1.1.45). Genes: thyA (SAMN04487957_104204, A0A1H0HKL0)
  dUMP + (6R)-5,10-methylene-5,6,7,8-tetrahydrofolate = 7,8-dihydrofolate + dTMP [RHEA:12104]
